# Enzyme classification > EC_4 lyases > EC_4.2 carbon-oxygen lyase

Organism: Elaeis guineensis
Source: MapMan bin assignment (PLAZA 5.0)

Genes assigned to this bin (21):
- p5.00_sc00003_p0106
- p5.00_sc00008_p0301
- p5.00_sc00010_p0155
- p5.00_sc00020_p0234
- p5.00_sc00062_p0064
- p5.00_sc00069_p0152
- p5.00_sc00070_p0021
- p5.00_sc00070_p0022
- p5.00_sc00071_p0061
- p5.00_sc00103_p0103
- p5.00_sc00107_p0001
- p5.00_sc00167_p0043
- p5.00_sc00225_p0021
- p5.00_sc00228_p0029
- p5.00_sc00529_p0003
- p5.00_sc00788_p0001
- p5.00_sc01570_p0001
- p5.00_sc15516_p0001
- p5.00_sc15680_p0001
- p5.00_sc20881_p0001
- p5.00_sc31241_p0001

Identifier: 50.4.2
Parent bin: Enzyme classification > EC_4 lyases
